# Novobiocin biosynthesis - Deinococcus actinosclerus
KEGG pathway dab00401
Organism: Deinococcus actinosclerus (Prokaryotes > Bacteria > Deinococcota > Deinococcus)
Genes are placed on KEGG's reference pathway by orthology. The organism may not use every step.
Class: Metabolism > Biosynthesis of other secondary metabolites

## Reactions
* L-Tyrosine <=> 3-(4-Hydroxyphenyl)pyruvate. L-Tyrosine + 2-Oxoglutarate <=> 3-(4-Hydroxyphenyl)pyruvate + L-Glutamate (R00734, EC 2.6.1.1, 2.6.1.9). Catalysed by aspartate aminotransferase: AUC44_09660; aspartate aminotransferase: AUC44_03910; histidinol-phosphate aminotransferase: AUC44_03505.
* Prephenate => 3-(4-Hydroxyphenyl)pyruvate. Prephenate + NAD+ <=> 3-(4-Hydroxyphenyl)pyruvate + CO2 + NADH + H+ (R01728, EC 1.3.1.12). Catalysed by prephenate dehydrogenase: AUC44_08070.
